One subsystem of EMBL GEMs Streptomyces turgidiscabies Car8, a genome-scale metabolic model of Streptomyces turgidiscabies Car8: 12 reactions and 18 genes.
The model file names no subsystems; reactions are grouped by the subsystem or pathway that their identifiers have in BiGG, VMH, KEGG or MetaCyc, so a group may be only a fragment of its pathway.

- CoA + S Succinyldihydrolipoamide -> Succinyl-CoA + Dihydrolipoamide in the cytosol. Oxoglutarate dehydrogenase (dihydrolipoamide S-succinyltransferase) (EC 2.3.1.61), encoded by sucB [WP_006380764_1].
- ATP + CoA + Succinate <-> ADP + Phosphate + Succinyl-CoA in the cytosol. Succinyl-CoA synthetase (ADP-forming) (EC 6.2.1.5), encoded by sucD [WP_006383791_1] and sucC [WP_006383804_1].
- Fumarate + Menaquinol 8 -> Menaquinone 8 + Succinate in the cytosol. Fumarate reductase, encoded by (PV735_RS21845 [WP_006379580_1] and sdhA [WP_006383453_1] and PV735_RS35040 [WP_006383465_1] and sdhC [WP_078507528_1]) or (sdhA [WP_006383453_1] and PV735_RS35040 [WP_006383465_1] and PV735_RS35030 [WP_006383466_1] and sdhC [WP_078507528_1]) or (sdhA [WP_006383453_1] and PV735_RS35040 [WP_006383465_1] and WP_044473059.1 and sdhC [WP_078507528_1]).
- 2-Demethylmenaquinol 8 + Fumarate -> 2-Demethylmenaquinone 8 + Succinate in the cytosol. Fumarate reductase (EC 1.3.99.1), encoded by (PV735_RS21845 [WP_006379580_1] and sdhA [WP_006383453_1] and PV735_RS35040 [WP_006383465_1] and sdhC [WP_078507528_1]) or (sdhA [WP_006383453_1] and PV735_RS35040 [WP_006383465_1] and PV735_RS35030 [WP_006383466_1] and sdhC [WP_078507528_1]) or (sdhA [WP_006383453_1] and PV735_RS35040 [WP_006383465_1] and WP_044473059.1 and sdhC [WP_078507528_1]).
- Fumarate + H2O <-> L-Malate in the cytosol. Fumarase (EC 4.2.1.2), encoded by PV735_RS35990 [WP_006374016_1] or PV735_RS35985 [WP_006381635_1].
- L-Malate + NAD+ <-> H+ + NADH + Oxaloacetate in the cytosol. Malate dehydrogenase (EC 1.1.1.37), encoded by PV735_RS34760 [WP_006381590_1].
- Acetyl-CoA + H2O + Oxaloacetate -> Citrate + CoA + H+ in the cytosol. Citrate synthase (EC 2.3.3.3), encoded by PV735_RS10235 [WP_006377987_1] or PV735_RS33655 [WP_044472755_1].
- Citrate <-> Isocitrate in the cytosol. Aconitase (EC 4.2.1.3), encoded by acnA [WP_006383101_1].
- Isocitrate + NADP+ <-> 2-Oxoglutarate + CO2 + NADPH in the cytosol. Isocitrate dehydrogenase (NADP) (EC 1.1.1.42), encoded by PV735_RS02905 [WP_006377541_1].
- 2-Oxoglutarate + H+ -> CO2 + Succinic semialdehyde in the cytosol. 2 oxoglutarate decarboxylase (EC 4.1.1.71), encoded by PV735_RS22845 [WP_006383567_1].
- Citrate -> Acetate + Oxaloacetate in the cytosol. Citrate lyase (EC 4.1.3.6), encoded by PV735_RS32730 [WP_006378507_1].
- FADH2 + Fumarate -> FAD + Succinate in the cytosol. Succinate dehydrogenase (EC 1.3.5.1), encoded by (PV735_RS21845 [WP_006379580_1] and sdhA [WP_006383453_1] and PV735_RS35040 [WP_006383465_1] and sdhC [WP_078507528_1]) or (sdhA [WP_006383453_1] and PV735_RS35040 [WP_006383465_1] and PV735_RS35030 [WP_006383466_1] and sdhC [WP_078507528_1]) or (sdhA [WP_006383453_1] and PV735_RS35040 [WP_006383465_1] and WP_044473059.1 and sdhC [WP_078507528_1]).

Genes: acnA, sucB, PV735_RS32730, PV735_RS10235, PV735_RS33655, PV735_RS21845, sdhA, PV735_RS35040, sdhC, PV735_RS35030, WP_044473059.1, PV735_RS35990, PV735_RS35985, PV735_RS02905, PV735_RS34760, PV735_RS22845, sucD, sucC

Subsystem: Citric Acid Cycle